Organism: Terriglobus albidus. Proteins placed by automatic annotation (unreviewed entries).

Sub-pathway: acetoacetate and fumarate from L-phenylalanine
Step 4 of 6: homogentisate 1,2-dioxygenase (EC 1.13.11.5). Genes: hmgA (FTW19_05640, A0A5B9EB86)
  homogentisate + O2 = 4-maleylacetoacetate + H(+) [RHEA:15449]

Not placed at a step:
Other members. Genes: fahA (FTW19_05650, A0A5B9E721)

Pathway: L-phenylalanine degradation (amino-acid degradation) in Terriglobus albidus.
